sphingolipid recycling and degradation (yeast) in Penicillium vulpinum
Subsystem of Pvulpinum (Penicillium-GEMs), a genome-scale metabolic model of Penicillium vulpinum. It holds 5 reactions and 3 genes.
The model file names no subsystems; reactions are grouped by the subsystem or pathway that their identifiers have in BiGG, VMH, KEGG or MetaCyc, so a group may be only a fragment of its pathway.

1. no name ENZRXN3O-1623 (RXN-13733)
   H2O + a dihydroceramide -> a carboxylate + D-erythro-sphinganine  (CCO-CYTOSOL)
   Genes: PENSP8T00000005829

2. no name ENZRXN3O-1008 (SPHINGANINE-1-PHOSPHATE-ALDOLASE-RXN)
   sphinganine 1-phosphate -> palmitaldehyde + O-phosphoethanolamine  (CCO-CYTOSOL)
   Genes: PENSP8T00000003355

3. no name ENZRXN-20932 (RXN-13732)
   H2O + a mannosyl-diphosphoinositol-alpha hydroxyphytoceramide -> phosphoinositol-beta-mannoside-phosphoinositol + a (2'R)-2'-hydroxy-phytoceramide  (CCO-CYTOSOL)
   Genes: PENSP8T00000000321

4. no name ENZRXN-20931 (RXN-13731)
   a mannosyl-inositol-phospho-alpha hydroxyphytoceramide + H2O -> phosphoinositol-beta-mannoside + H+ + a (2'R)-2'-hydroxy-phytoceramide  (CCO-CYTOSOL)
   Genes: PENSP8T00000000321

5. no name ENZRXN-20930 (RXN-13730)
   H2O + an inositol-phospho-alpha hydroxyphytoceramide -> H+ + a (2'R)-2'-hydroxy-phytoceramide + 1D-myo-inositol 1-monophosphate  (CCO-CYTOSOL)
   Genes: PENSP8T00000000321

Genes: PENSP8T00000005829, PENSP8T00000003355, PENSP8T00000000321